Vitamin B6 metabolism - Pseudoalteromonas viridis
KEGG pathway pvb00750
Organism: Pseudoalteromonas viridis (Prokaryotes > Bacteria > other Gammaproteobacteria > Pseudoalteromonas)
Derived from the reference map by orthology, which does not show that the pathway is active here.
Class: Metabolism > Metabolism of cofactors and vitamins

[Pyridoxal phosphate biosynthesis, erythrose-4P => pyridoxal-P (module M00124, complete in this genome)]
1. D-Erythrose 4-phosphate <=> 4-Phospho-D-erythronate. D-Erythrose 4-phosphate + NAD+ + H2O <=> 4-Phospho-D-erythronate + NADH + H+ (R01825, EC 1.2.1.72). Catalysed by D-erythrose 4-phosphate dehydrogenase: epd (J5X90_02780).
2. 4-Phospho-D-erythronate <=> 2-Oxo-3-hydroxy-4-phosphobutanoate. 4-Phospho-D-erythronate + NAD+ <=> 2-Oxo-3-hydroxy-4-phosphobutanoate + NADH + H+ (R04210, EC 1.1.1.290). Catalysed by erythronate-4-phosphate dehydrogenase: J5X90_00220.
3. 2-Oxo-3-hydroxy-4-phosphobutanoate <=> O-Phospho-4-hydroxy-L-threonine. O-Phospho-4-hydroxy-L-threonine + 2-Oxoglutarate <=> 2-Oxo-3-hydroxy-4-phosphobutanoate + L-Glutamate (R05085, EC 2.6.1.52). Catalysed by phosphoserine aminotransferase: serC (J5X90_15265).
4. O-Phospho-4-hydroxy-L-threonine => 2-Amino-3-oxo-4-phosphonooxybutyrate. O-Phospho-4-hydroxy-L-threonine + NAD+ <=> 2-Amino-3-oxo-4-phosphonooxybutyrate + NADH + H+ (R05681, EC 1.1.1.262). Catalysed by 4-hydroxythreonine-4-phosphate dehydrogenase: pdxA (J5X90_18405).
5. 2-Amino-3-oxo-4-phosphonooxybutyrate => 3-Amino-2-oxopropyl phosphate. 2-Amino-3-oxo-4-phosphonooxybutyrate <=> 3-Amino-2-oxopropyl phosphate + CO2 (R07406, EC 1.1.1.262). Catalysed by 4-hydroxythreonine-4-phosphate dehydrogenase: pdxA.
6. 3-Amino-2-oxopropyl phosphate => Pyridoxine phosphate. 3-Amino-2-oxopropyl phosphate + 1-Deoxy-D-xylulose 5-phosphate <=> Pyridoxine phosphate + Orthophosphate + 2 H2O (R05838, EC 2.6.99.2). Catalysed by pyridoxine 5-phosphate synthase: pdxJ (J5X90_17545).
7. Pyridoxine phosphate => Pyridoxal phosphate. Pyridoxine phosphate + Oxygen <=> Hydrogen peroxide + Pyridoxal phosphate (R00278, EC 1.4.3.5). Catalysed by pyridoxamine 5'-phosphate oxidase: pdxH (J5X90_01550).

[Further reactions]
- O-Phospho-4-hydroxy-L-threonine => 4-Hydroxy-L-threonine. O-Phospho-4-hydroxy-L-threonine + H2O <=> 4-Hydroxy-L-threonine + Orthophosphate (R05086, EC 4.2.3.1). Catalysed by threonine synthase: thrC (J5X90_00470).
- Pyridoxine <=> Pyridoxal. Pyridoxine + Oxygen <=> Pyridoxal + Hydrogen peroxide (R01711, EC 1.4.3.5). Catalysed by pyridoxamine 5'-phosphate oxidase: pdxH.
- Pyridoxamine phosphate => Pyridoxal phosphate. Pyridoxamine phosphate + H2O + Oxygen <=> Pyridoxal phosphate + Ammonia + Hydrogen peroxide (R00277, EC 1.4.3.5). Catalysed by pyridoxamine 5'-phosphate oxidase: pdxH.
- Pyridoxamine <=> Pyridoxal. Pyridoxamine + H2O + Oxygen <=> Pyridoxal + Ammonia + Hydrogen peroxide (R01710, EC 1.4.3.5). Catalysed by pyridoxamine 5'-phosphate oxidase: pdxH.

[Compounds on the reference map, across all species]
Pyridoxal phosphate; L-Glutamine; D-Ribose 5-phosphate; D-Glyceraldehyde 3-phosphate; Succinate semialdehyde; Pyridoxal; Glycolaldehyde; D-Erythrose 4-phosphate; Pyridoxine; Pyridoxamine; Pyridoxine phosphate; Pyridoxamine phosphate; 4-Pyridoxate; 4-Pyridoxolactone; 2-(Acetamidomethylene)succinate; 3-Hydroxy-2-methylpyridine-5-carboxylate; 4-Phospho-D-erythronate; 2-(Hydroxymethyl)-4-oxobutanoate; 3-Hydroxy-2-methylpyridine-4,5-dicarboxylate; 2-(Hydroxymethyl)-3-(acetamidomethylene)succinate; 3-Hydroxy-4-hydroxymethyl-2-methylpyridine-5-carboxylate; 2-Methyl-3-hydroxy-5-formylpyridine-4-carboxylate; Isopyridoxal; 5-Pyridoxolactone; 2-Oxo-3-hydroxy-4-phosphobutanoate; O-Phospho-4-hydroxy-L-threonine; 4-Hydroxy-L-threonine; 2-Amino-3-oxo-4-phosphonooxybutyrate; 3-Amino-2-oxopropyl phosphate

[Modules complete in this genome]
- Pyridoxal phosphate biosynthesis, erythrose-4P => pyridoxal-P (M00124)

[Related pathways]
- Glycolysis / Gluconeogenesis; Pentose phosphate pathway; Glyoxylate and dicarboxylate metabolism; Butanoate metabolism; Thiamine metabolism
